1870995.7 (emmamglass/ProbioticsAndWomensHealth): Terpenoid backbone biosynthesis
Organism: Actinotignum timonense
12 reactions and 9 genes.
The model file names no subsystems; reactions are grouped by the subsystem or pathway that their identifiers have in BiGG, VMH, KEGG or MetaCyc, so a group may be only a fragment of its pathway.
Identifiers like mtho:MOTHE_c13140 are KEGG genes, often of other species, which seem to stand in for this genome's matching genes.

1. (E)-4-hydroxy-3-methylbut-2-en-1-yl diphosphate reductase, EC 1.17.1.2
   1-Hydroxy-2-methyl-2-butenyl 4-diphosphate + NADH + H+ -> DMAPP + H2O + NAD  (cytosol)
   Genes: mtho:MOTHE_c13140

2. (2E,6E)-farnesyl diphosphate synthetase, EC 2.5.1.1
   Isopentenyldiphosphate + DMAPP -> PPi + H+ + Geranyldiphosphate  (cytosol)
   Genes: actt:DDD63_06870

3. Z-farnesyl diphosphate synthase, EC 2.5.1.68
   Geranyldiphosphate + Isopentenyldiphosphate -> (2Z,6E)-Farnesyl diphosphate + PPi + H+  (cytosol)
   Genes: asg:FB03_04485

4. (2E,6E)-farnesyl diphosphate synthase, EC 2.5.1.10
   Isopentenyldiphosphate + Geranyldiphosphate -> PPi + H+ + Farnesyldiphosphate  (cytosol)
   Genes: actt:DDD63_06870

5. Heppp Synthase, EC 2.5.1.30
   4 Isopentenyldiphosphate + Farnesyldiphosphate -> all-trans-Heptaprenyl diphosphate + 4 PPi + 4 H+  (cytosol)
   Genes: asg:FB03_08190

6. Trans,Trans-Farnesyl-Diphosphate:Isopentenyl-Diphosphate Farnesyltranstransferase, EC 2.5.1.29
   Isopentenyldiphosphate + Farnesyldiphosphate -> Geranylgeranyl diphosphate + PPi + H+  (cytosol)
   Genes: actt:DDD63_06870

7. Isopentenylpyrophosphate Isomerase, EC 5.3.3.2
   Isopentenyldiphosphate <-> DMAPP  (cytosol)
   Genes: asg:FB03_00090

8. (E)-4-hydroxy-3-methylbut-2-en-1-yl diphosphate reductase, EC 1.17.1.2
   NADPH + H+ + 1-Hydroxy-2-methyl-2-butenyl 4-diphosphate -> H2O + NADP + Isopentenyldiphosphate  (cytosol)
   Genes: mtho:MOTHE_c13140

9. Di-Trans,Poly-Cis-Decaprenyl-Diphosphate:Isopentenyl-Diphosphate, EC 2.5.1.31
   trans,trans,cis-Geranylgeranyl diphosphate + 7 Isopentenyldiphosphate -> Bactoprenyl diphosphate + 7 PPi + 7 H+  (cytosol)
   Genes: asg:FB03_02560

10. (R)-Mevalonate:NADP+ oxidoreductase (CoA acylating), EC 1.1.1.34
   Mevalonic acid + 2 NADP + CoA <-> 2 NADPH + 2 H+ + HMG-CoA  (cytosol)
   Genes: cub:BJK06_11790

11. Atp:(R)-5-Phosphomevalonate Phosphotransferase, EC 2.7.4.2
   5-phosphomevalonate + ATP + H+ <-> ADP + 5-diphosphomevalonate  (cytosol)
   Genes: asg:FB03_00085

12. Atp:(R)-5-Diphosphomevalonate Carboxy-Lyase (Adding Atp; Isopentenyl-Diphosphate-Forming), EC 4.1.1.33
   5-diphosphomevalonate + ATP -> Isopentenyldiphosphate + ADP + Phosphate + CO2  (cytosol)
   Genes: asg:FB03_00080

Genes: asg:FB03_08190, asg:FB03_00080, asg:FB03_04485, mtho:MOTHE_c13140, actt:DDD63_06870, asg:FB03_02560, cub:BJK06_11790, asg:FB03_00085, asg:FB03_00090